A KEGG organism pathway
Organism: Bactrocera oleae (olive fruit fly) (Eukaryotes > Animals > Insects > Diptera)
Genes are placed on KEGG's reference pathway by orthology. The organism may not use every step.

## Reaction sequence 1
(1) D-Galactose <=> alpha-D-Galactose (R10619, EC 5.1.3.3). Catalysed by aldose 1-epimerase: 106617160, 106623279.
(2) alpha-D-Galactose => alpha-D-Galactose 1-phosphate. ATP + alpha-D-Galactose <=> ADP + alpha-D-Galactose 1-phosphate (R01092, EC 2.7.1.6). Catalysed by galactokinase: 106622055.
(3) alpha-D-Galactose 1-phosphate + UDP-glucose <=> UDP-alpha-D-galactose + D-Glucose 1-phosphate. UDP-glucose + alpha-D-Galactose 1-phosphate <=> D-Glucose 1-phosphate + UDP-alpha-D-galactose (R00955, EC 2.7.7.12). Catalysed by UDPglucose--hexose-1-phosphate uridylyltransferase: Galt (106617269).
(4) UDP-alpha-D-galactose <=> UDP-glucose. UDP-glucose <=> UDP-alpha-D-galactose (R00291, EC 5.1.3.2). Catalysed by UDP-glucose 4-epimerase: Gale (106622330).

## Further reactions
* D-Galactose <=> Galactitol. D-Galactose + NADH + H+ <=> Galactitol + NAD+ (R01093, EC 1.1.1.21). Catalysed by aldehyde reductase: 106615406, 106619686, 106619687, 106619689, 118680544.
* D-Tagatose 6-phosphate <=> D-Tagatose 1,6-bisphosphate. D-Tagatose 6-phosphate + ATP <=> D-Tagatose 1,6-bisphosphate + ADP (R03236, EC 2.7.1.11). Catalysed by 6-phosphofructokinase 1: 106616195, Pfk (106623065).
* D-Tagatose 6-phosphate <=> D-Tagatose 1,6-bisphosphate. CTP + D-Tagatose 6-phosphate <=> CDP + D-Tagatose 1,6-bisphosphate (R03237, EC 2.7.1.11). Catalysed by 6-phosphofructokinase 1: 106616195, Pfk.
* D-Tagatose 6-phosphate <=> D-Tagatose 1,6-bisphosphate. UTP + D-Tagatose 6-phosphate <=> UDP + D-Tagatose 1,6-bisphosphate (R03238, EC 2.7.1.11). Catalysed by 6-phosphofructokinase 1: 106616195, Pfk.
* D-Tagatose 6-phosphate <=> D-Tagatose 1,6-bisphosphate. ITP + D-Tagatose 6-phosphate <=> IDP + D-Tagatose 1,6-bisphosphate (R03239, EC 2.7.1.11). Catalysed by 6-phosphofructokinase 1: 106616195, Pfk.
* D-Galactose <=> Galactitol. D-Galactose + NADPH + H+ <=> Galactitol + NADP+ (R01095, EC 1.1.1.21). Catalysed by aldehyde reductase: 106615406, 106619686, 106619687, 106619689, 118680544.
* Lactose => alpha-D-Glucose + D-Galactose. Lactose + H2O <=> alpha-D-Glucose + D-Galactose (R01678, EC 3.2.1.23). Catalysed by beta-galactosidase: Ect3 (106620584), Gal (106624723).
* alpha-D-Glucose <=> alpha-D-Glucose 6-phosphate. ATP + alpha-D-Glucose <=> ADP + alpha-D-Glucose 6-phosphate (R01786, EC 2.7.1.1). Catalysed by hexokinase: 106616203, Hex-A (106621339), Hex-C (106624935).
* alpha-D-Glucose 6-phosphate <=> alpha-D-Glucose. alpha-D-Glucose 6-phosphate + H2O <=> alpha-D-Glucose + Orthophosphate (R01788, EC 3.1.3.9). Catalysed by glucose-6-phosphatase: G6P (106625830).
* Sucrose => D-Glucose + D-Fructose. Sucrose + H2O <=> D-Fructose + D-Glucose (R00801, EC 3.2.1.20). Catalysed by alpha-glucosidase: 106620244, 106620306, 106620334, Mal-A2 (106622639), Mal-A3 (106622640), 106622642, Mal-A1 (106622643), Mal-A5 (106622647), 106622648, 106622650, Mal-B2 (106623094), 106624382, 118683110.
* D-Glucose 1-phosphate <=> UDP-glucose. UTP + D-Glucose 1-phosphate <=> Diphosphate + UDP-glucose (R00289, EC 2.7.7.9). Catalysed by UTP--glucose-1-phosphate uridylyltransferase: UGP (106622630).
* D-Glucose 1-phosphate <=> alpha-D-Glucose 6-phosphate (R00959, EC 5.4.2.2). Catalysed by phosphoglucomutase: Pgm1 (106623680), 106624066, 106624285.

This pathway is Galactose metabolism - Bactrocera oleae (olive fruit fly).
KEGG pathway bod00052
Class: Metabolism > Carbohydrate metabolism

## Modules complete in this genome
* Galactose degradation, Leloir pathway, galactose => alpha-D-glucose-1P (M00632)
* UDP-Gal biosynthesis, Gal => UDP-Gal (M00554)
